Organism: Eucalyptus grandis
Source: MapMan bin assignment (MapMan 3, Phytozome 201)

Prokaryotic (117):
- XM_030639239.1
- EUGRSUZ_H02717
- LOC104450426
- XM_030648791.1
- EUGRSUZ_H04941
- LOC104423937
- EUGRSUZ_F00521
- EUGRSUZ_E01404
- LOC104422406
- EUGRSUZ_H01184
- LOC104450469
- EUGRSUZ_L01079
- LOC104449521
- LOC104456274
- LOC104414025
- EUGRSUZ_L03087
- LOC104448484
- EUGRSUZ_J02744
- LOC104426385
- XM_030639821.1
- EUGRSUZ_B02192
- EUGRSUZ_C01838
- LOC104429704
- EUGRSUZ_K01592
- LOC104415264
- LOC104449886
- EUGRSUZ_H02719
- LOC104457008
- EUGRSUZ_F00518
- LOC104441705
- LOC104438105
- LOC104417657
- YP_009243673.1
- XM_030645751.1
- EUGRSUZ_C03015
- LOC104436277 (uncharacterized LOC104436277)
- EUGRSUZ_C01530
- EUGRSUZ_L01548
- EUGRSUZ_F03422
- LOC104441925
- XM_030643292.1
- EUGRSUZ_K02524
- LOC104429448
- LOC104433693 (uncharacterized LOC104433693)
- LOC104415335
- LOC104447931
- LOC104422844
- EUGRSUZ_B01010
- EUGRSUZ_F00510
- EUGRSUZ_E00946
- LOC104450612 (uncharacterized LOC104450612)
- LOC104442375
- EUGRSUZ_L01873
- EUGRSUZ_D02558
- LOC104418272
- EUGRSUZ_F00513
- EUGRSUZ_L01336
- LOC104422677
- LOC104447926
- LOC104454616
- LOC104414452
- LOC104425006
- EUGRSUZ_C02020
- LOC104433901
- XM_030652483.1
- LOC104442377 (hypothetical protein)
- EUGRSUZ_H00775
- LOC104418414
- EUGRSUZ_I00426
- EUGRSUZ_L01073
- LOC104449578 (protein PIGMENT DEFECTIVE 338, chloroplastic)
- LOC104456842
- EUGRSUZ_A01256
- LOC104434127 (uncharacterized LOC104434127)
- EUGRSUZ_E00717
- rps7
- EUGRSUZ_F00526
- LOC104440710 (uncharacterized LOC104440710)
- LOC104436924 (uncharacterized LOC104436924)
- EUGRSUZ_B01013
- LOC104432575
- LOC104441959
- EUGRSUZ_L01887
- LOC104418602
- YP_009243660.1
- EUGRSUZ_L01201
- LOC104449981 (uncharacterized LOC104449981)
- LOC104457213
- EUGRSUZ_F00508
- LOC104433410
- LOC104445821
- LOC104448605
- EUGRSUZ_E01058
- LOC104441002
- LOC104415296
- LOC104452645
- LOC104450199
- EUGRSUZ_B02540
- EUGRSUZ_H03985
- LOC104447929
- LOC104421756 (uncharacterized LOC104421756)
- EUGRSUZ_F00280
- EUGRSUZ_B02956
- EUGRSUZ_F00523
- EUGRSUZ_E03558
- EUGRSUZ_D01117
- LOC104424438
- LOC104426647
- LOC104422104
- EUGRSUZ_L02565
- EUGRSUZ_K01908
- EUGRSUZ_J01354
- EUGRSUZ_A01255
- LOC104442344
- EUGRSUZ_A01257
- EUGRSUZ_E01044
- LOC104416724

Eukaryotic (189):
EUGRSUZ_A00108, EUGRSUZ_A00153, EUGRSUZ_B01718, EUGRSUZ_C02263, EUGRSUZ_C03690, EUGRSUZ_C03923, EUGRSUZ_D01820, EUGRSUZ_E01228, EUGRSUZ_E01232, EUGRSUZ_E02981, EUGRSUZ_E03299, EUGRSUZ_F00376, EUGRSUZ_F02264, EUGRSUZ_G00095, EUGRSUZ_G01604, EUGRSUZ_G01605, EUGRSUZ_G01618, EUGRSUZ_G01620, EUGRSUZ_G01621, EUGRSUZ_G02902, EUGRSUZ_G03300, EUGRSUZ_G03319, EUGRSUZ_H00134, EUGRSUZ_H04647, EUGRSUZ_J02686,
EUGRSUZ_J03165, EUGRSUZ_K00415, EUGRSUZ_K00455, EUGRSUZ_L01912, EUGRSUZ_L02469, EUGRSUZ_L02999, EUGRSUZ_L03160, EUGRSUZ_L03240, LOC104414304, LOC104414435, LOC104414478, LOC104414713, LOC104414764, LOC104415157, LOC104415581, LOC104415605, LOC104415617, LOC104415686, LOC104415757, LOC104415942, LOC104417183, LOC104418317, LOC104418445, LOC104418718, LOC104418848,
LOC104419121, LOC104419358, LOC104419361, LOC104419363, LOC104419364, LOC104419418, LOC104419498, LOC104419506, LOC104419669, LOC104420002, LOC104420915, LOC104420969, LOC104420994, LOC104421117, LOC104421287, LOC104421302, LOC104421404, LOC104421613, LOC104421702, LOC104421849, LOC104421997, LOC104422903, LOC104423040, LOC104423211, LOC104423274,
LOC104423706, LOC104423901, LOC104424251, LOC104425041, LOC104425972, LOC104426000, LOC104426169, LOC104426364, LOC104426527, LOC104426537, LOC104426558, LOC104426594, LOC104426787, LOC104426989, LOC104427738, LOC104428052, LOC104428576, LOC104428813, LOC104428816, LOC104430105, LOC104432279, LOC104432289, LOC104432715, LOC104433505, LOC104433623,
LOC104433631, LOC104433633, LOC104433746, LOC104433747, LOC104433838, LOC104433926, LOC104433976, LOC104434013, LOC104434057, LOC104434348, LOC104435631, LOC104436101, LOC104436339, LOC104436434, LOC104437298, LOC104437320, LOC104437636, LOC104438149, LOC104438520, LOC104440793, LOC104440890, LOC104441286, LOC104441290, LOC104441403, LOC104442187,
LOC104442246, LOC104442247, LOC104442284, LOC104443602, LOC104443735, LOC104443844, LOC104444227, LOC104444793, LOC104444796, LOC104444802, LOC104444962, LOC104445114, LOC104445503, LOC104446407, LOC104447543, LOC104448679, LOC104449433, LOC104449590, LOC104449821, LOC104449874, LOC104449945, LOC104450684, LOC104450838, LOC104452151, LOC104452476,
LOC104453187, LOC104453304, LOC104453305, LOC104453952, LOC104454007, LOC104454090, LOC104454280, LOC104454381, LOC104455455, LOC104455825, LOC104456030, LOC104456092, LOC104456123, LOC104456192, LOC104456506, LOC104456543, LOC104456732, LOC108954486, XM_030621814.1, XM_030624221.1, XM_030626715.1, XM_030628165.1, XM_030628282.1, XM_030628462.1, XM_030628974.1,
XM_030631123.1, XM_030632111.1, XM_030632928.1, XM_030634094.1, XM_030637514.1, XM_030639572.1, XM_030642858.1, XM_030643009.1, XM_030644775.1, XM_030646269.1, XM_030648372.1, XM_030648812.1, XM_030651667.1, XM_030655384.1

Unknown (21):
- EUGRSUZ_D01469
- EUGRSUZ_E02080
- EUGRSUZ_H02102
- EUGRSUZ_H04442
- EUGRSUZ_H04568
- EUGRSUZ_L00067
- EUGRSUZ_L00075
- EUGRSUZ_L00161
- LOC104414815 (uncharacterized LOC104414815)
- LOC104415736 (uncharacterized LOC104415736)
- LOC104416583
- LOC104418266 (uncharacterized LOC104418266)
- LOC104421059 (uncharacterized LOC104421059)
- LOC104422052 (U3 small nucleolar ribonucleoprotein protein IMP3)
- LOC104423278 (uncharacterized LOC104423278)
- LOC104430189 (uncharacterized LOC104430189)
- LOC104431016
- LOC104433384
- LOC104433445
- LOC104440916
- YP_009243673.1

MapMan bin: protein > synthesis > ribosomal protein
Identifier: 29.2.1
Parent bin: protein > synthesis
Child terms with annotated genes: protein > synthesis > ribosomal protein > prokaryotic (117); protein > synthesis > ribosomal protein > eukaryotic (189); protein > synthesis > ribosomal protein > unknown (21)
